Organism: Petunia axillaris
Source: MapMan bin assignment (PLAZA 5.0)

Genes assigned to this bin (1):
- Peaxi162Scf00025g02217

MapMan bin: Coenzyme metabolism > iron-sulfur cluster assembly machinery > plastidial SUF system > transfer phase > redox-dependent regulator (BolA2)
Identifier: 7.11.1.2.6
Parent bin: Coenzyme metabolism > iron-sulfur cluster assembly machinery > plastidial SUF system > transfer phase
